NAD(+) biosynthesis in Kocuria varians

Class: Cofactor biosynthesis. Proteins placed by automatic annotation (unreviewed entries).

Sub-pathway: iminoaspartate from L-aspartate (oxidase route)
Step 1 of 1: L-aspartate oxidase (EC 1.4.3.16). Genes: nadB (CIB50_0000645, A0A7D7KYX0)
  L-aspartate + O2 = iminosuccinate + H2O2 [RHEA:25876]

Sub-pathway: nicotinate D-ribonucleotide from nicotinate
Step 1 of 1: nicotinate phosphoribosyltransferase (EC 6.3.4.21). Genes: KVA01_15780 (A0A4Y4D743), pncB1 (CIB50_0002181, A0A7D7Q4J8)
  5-phospho-alpha-D-ribose 1-diphosphate + nicotinate + ATP + H2O = nicotinate beta-D-ribonucleotide + ADP + phosphate + diphosphate [RHEA:36163]

Sub-pathway: quinolinate from iminoaspartate
Step 1 of 1: quinolinate synthase (EC 2.5.1.72). Genes: nadA (KVA01_23430, A0A4Y4D4R1), nadA (CIB50_0000644, A0A7D7KYA0)
  iminosuccinate + dihydroxyacetone phosphate = quinolinate + phosphate + 2 H2O + H(+) [RHEA:25888]

Sub-pathway: nicotinate D-ribonucleotide from quinolinate
Step 1 of 1: nicotinate-nucleotide diphosphorylase (carboxylating) (EC 2.4.2.19). Genes: KVA01_23440 (A0A4Y4D893), nadC (CIB50_0000646, A0A7D7L1I4)
  nicotinate beta-D-ribonucleotide + CO2 + diphosphate = quinolinate + 5-phospho-alpha-D-ribose 1-diphosphate + 2 H(+) [RHEA:12733]

Sub-pathway: deamido-NAD(+) from nicotinate D-ribonucleotide
Step 1 of 1: nicotinate-nucleotide adenylyltransferase (EC 2.7.7.18). Genes: nadD (KVA01_14770, A0A4Y4D4R6), nadD (CIB50_0002025, A0A7D7L0I7)
  nicotinate beta-D-ribonucleotide + ATP + H(+) = deamido-NAD(+) + diphosphate [RHEA:22860]

Sub-pathway: NAD(+) from deamido-NAD(+) (ammonia route)
Step 1 of 1: NAD(+) synthase (EC 6.3.1.5). Genes: nadE (KVA01_10100, A0A4Y4D104), nadE (CIB50_0000536, A0A7D7Q7R3)
  deamido-NAD(+) + NH4(+) + ATP = AMP + diphosphate + NAD(+) + H(+) [RHEA:21188]
